One subsystem of 16bestgem Pythium ultimum, a genome-scale metabolic model of Globisporangium ultimum: 6 reactions and 8 genes.

- L-isoleucine + 2-oxoglutarate <=> L-glutamate + (3S)-3-methyl-2-oxopentanoate in the cytosol. L-Isoleucine:2-oxoglutarate aminotransferase, encoded by PYU1_T007342.
- (2Z)-2-aminobut-2-enoate => 2-iminobutanoate in the cytosol. RXN-15121, no gene assigned.
- 2-iminobutanoate + H2O + H+ => 2-oxobutanoate + ammonium in the cytosol. RXN-15123, encoded by PYU1_T002052.
- H+ + pyruvate + 2-oxobutanoate => (S)-2-aceto-2-hydroxybutanoate + CO2 in the cytosol. 2-aceto-2-hydroxy-butyrate synthase, encoded by (PYU1_T000792) or (PYU1_T004370) or (PYU1_T009337).
- H+ + (S)-2-aceto-2-hydroxybutanoate + NADPH => (R)-2,3-dihydroxy-3-methylpentanoate + NADP+ in the cytosol. ketol-acid reductoisomerase (2-Acetolactate), encoded by (PYU1_T008576) or (PYU1_T004491).
- (R)-2,3-dihydroxy-3-methylpentanoate => (3S)-3-methyl-2-oxopentanoate + H2O in the cytosol. 2,3-Dihydroxy-3-methylvalerate dehydratase, encoded by PYU1_T005932.

Subsystem: L-isoleucine biosynthesis I (from threonine)